type I lipoteichoic acid biosynthesis (S. aureus) in Laminaria digitata
Subsystem of phaeogem Laminaria digitata MALE, a genome-scale metabolic model of Laminaria digitata. It holds 6 reactions and 66 genes.

- ATP + a 1,2-diacyl-sn-glycerol => H+ + a phosphatidate + ADP in the cytosol. 1,2-diacylglycerol kinase (ambiguous), encoded by (L_digitata_M_contig17156_1_1) or (L_digitata_M_contig3699_1_1 and L_digitata_M_contig10413_2_1) or (L_digitata_M_contig24193_1_1 and L_digitata_M_contig52960_1_1) or (L_digitata_M_contig92048_1_1) or (L_digitata_M_contig10413_2_1) or (L_digitata_M_contig12293_1_1) or (L_digitata_M_contig33955_1_1) or (L_digitata_M_contig1807_4_1) or (L_digitata_M_contig7413_5_1) or (L_digitata_M_contig24193_1_1) or (L_digitata_M_contig9779_1_1) or (L_digitata_M_contig42_1_1) or (L_digitata_M_contig10134_1_1) or (L_digitata_M_contig3699_1_1) or (L_digitata_M_contig503_1_1) or (L_digitata_M_contig15906_2_1 and L_digitata_M_contig33955_1_1) or (L_digitata_M_contig65501_1_1 and L_digitata_M_contig3699_1_1 and L_digitata_M_contig12293_1_1 and L_digitata_M_contig92048_1_1 and L_digitata_M_contig10413_2_1) or (L_digitata_M_contig295_5_1) or (L_digitata_M_contig8013_2_1 and L_digitata_M_contig1807_4_1) or (L_digitata_M_contig102567_1_1).
- CTP + a phosphatidate + H+ => a CDP-diacylglycerol + diphosphate in the cytosol. CDP diglyceride pyrophosphorylase, encoded by (L_digitata_M_contig12507_3_1) or (L_digitata_M_contig26984_3_1) or (L_digitata_M_contig1285_1_1) or (L_digitata_M_contig26984_3_1 and L_digitata_M_contig26984_1_1 and L_digitata_M_contig118870_1_1 and L_digitata_M_contig92375_1_1 and L_digitata_M_contig81420_1_1) or (L_digitata_M_contig99175_1_1) or (L_digitata_M_contig81420_1_1 and L_digitata_M_contig26984_3_1) or (L_digitata_M_contig53476_1_1) or (L_digitata_M_contig92375_1_1) or (L_digitata_M_contig2121_3_2) or (L_digitata_M_contig99175_1_1 and L_digitata_M_contig12507_3_1).
- a CDP-diacylglycerol + sn-glycerol 3-phosphate => CMP + a phosphatidylglycerophosphate + H+ in the cytosol. 3-phosphatidyl-1'-glycerol-3'-phosphate synthase, encoded by (L_digitata_M_contig5406_2_1 and L_digitata_M_contig104020_1_1 and L_digitata_M_contig143435_2_1 and L_digitata_M_contig94213_2_1 and L_digitata_M_contig138894_1_1) or (L_digitata_M_contig94213_2_1 and L_digitata_M_contig143435_2_1) or (L_digitata_M_contig92780_1_1) or (L_digitata_M_contig5406_2_1).
- a phosphatidylglycerophosphate + H2O => a phosphatidylglycerol + phosphate in the cytosol. PGP phosphatase, encoded by (L_digitata_M_contig8858_1_1) or (L_digitata_M_contig9454_4_1).
- UTP + α-D-glucopyranose 1-phosphate + H+ <=> UDP-α-D-glucose + diphosphate in the cytosol. UTP:alpha-D-glucose-1-phosphate uridylyltransferase, encoded by (L_digitata_M_contig64860_1_1) or (L_digitata_M_contig70808_1_1) or (L_digitata_M_contig18494_1_1 and L_digitata_M_contig53124_2_1) or (L_digitata_M_contig42352_1_1) or (L_digitata_M_contig71568_1_1 and L_digitata_M_contig35802_1_1) or (L_digitata_M_contig66279_1_1 and L_digitata_M_contig64860_1_1 and L_digitata_M_contig12029_2_1 and L_digitata_M_contig35802_1_1 and L_digitata_M_contig64548_1_1 and L_digitata_M_contig71568_1_1) or (L_digitata_M_contig53124_2_1) or (L_digitata_M_contig3742_1_1 and L_digitata_M_contig3742_2_1) or (L_digitata_M_contig2432_5_1) or (L_digitata_M_contig12029_2_1 and L_digitata_M_contig64860_1_1 and L_digitata_M_contig64548_1_1 and L_digitata_M_contig66279_1_1) or (L_digitata_M_contig18494_1_1) or (L_digitata_M_contig31011_2_1) or (L_digitata_M_contig35802_2_1 and L_digitata_M_contig6789_4_3) or (L_digitata_M_contig19703_1_1 and L_digitata_M_contig42352_1_1 and L_digitata_M_contig9077_1_1 and L_digitata_M_contig42155_1_1 and L_digitata_M_contig9077_2_1) or (L_digitata_M_contig8163_1_1 and L_digitata_M_contig18494_1_1 and L_digitata_M_contig53124_2_1) or (L_digitata_M_contig20664_1_2) or (L_digitata_M_contig42155_1_1) or (L_digitata_M_contig9077_2_1) or (L_digitata_M_contig16159_2_1) or (L_digitata_M_contig19703_1_1) or (L_digitata_M_contig35802_2_1) or (L_digitata_M_contig103250_1_1) or (L_digitata_M_contig3742_2_1) or (L_digitata_M_contig12029_2_1) or (L_digitata_M_contig3742_1_1) or (L_digitata_M_contig6789_4_3) or (L_digitata_M_contig66279_1_1) or (L_digitata_M_contig12029_2_1 and L_digitata_M_contig64548_1_1) or (L_digitata_M_contig9077_1_1) or (L_digitata_M_contig64548_1_1) or (L_digitata_M_contig35802_1_1) or (L_digitata_M_contig8163_1_1) or (L_digitata_M_contig130811_1_1) or (L_digitata_M_contig88037_1_1) or (L_digitata_M_contig138546_1_1) or (L_digitata_M_contig56432_1_1).
- UDP-α-D-glucose + a 1,2-diacyl-sn-glycerol => a 1,2-diacyl-3-O-(β-D-glucopyranosyl)-sn-glycerol + UDP + H+ in the cytosol. UDPglucose:1,2-diacylglycerol 3-D-glucosyltransferase, encoded by L_digitata_M_contig142933_1_1.

Genes: L_digitata_M_contig12507_3_1, L_digitata_M_contig26984_3_1, L_digitata_M_contig1285_1_1, L_digitata_M_contig26984_1_1, L_digitata_M_contig118870_1_1, L_digitata_M_contig92375_1_1, L_digitata_M_contig81420_1_1, L_digitata_M_contig99175_1_1, L_digitata_M_contig53476_1_1, L_digitata_M_contig2121_3_2, L_digitata_M_contig17156_1_1, L_digitata_M_contig3699_1_1, L_digitata_M_contig10413_2_1, L_digitata_M_contig24193_1_1, L_digitata_M_contig52960_1_1, L_digitata_M_contig92048_1_1, L_digitata_M_contig12293_1_1, L_digitata_M_contig33955_1_1, L_digitata_M_contig1807_4_1, L_digitata_M_contig7413_5_1, L_digitata_M_contig9779_1_1, L_digitata_M_contig42_1_1, L_digitata_M_contig10134_1_1, L_digitata_M_contig503_1_1, L_digitata_M_contig15906_2_1, L_digitata_M_contig65501_1_1, L_digitata_M_contig295_5_1, L_digitata_M_contig8013_2_1, L_digitata_M_contig102567_1_1, L_digitata_M_contig64860_1_1, L_digitata_M_contig70808_1_1, L_digitata_M_contig18494_1_1, L_digitata_M_contig53124_2_1, L_digitata_M_contig42352_1_1, L_digitata_M_contig71568_1_1, L_digitata_M_contig35802_1_1, L_digitata_M_contig66279_1_1, L_digitata_M_contig12029_2_1, L_digitata_M_contig64548_1_1, L_digitata_M_contig3742_1_1, L_digitata_M_contig3742_2_1, L_digitata_M_contig2432_5_1, L_digitata_M_contig31011_2_1, L_digitata_M_contig35802_2_1, L_digitata_M_contig6789_4_3, L_digitata_M_contig19703_1_1, L_digitata_M_contig9077_1_1, L_digitata_M_contig42155_1_1, L_digitata_M_contig9077_2_1, L_digitata_M_contig8163_1_1, L_digitata_M_contig20664_1_2, L_digitata_M_contig16159_2_1, L_digitata_M_contig103250_1_1, L_digitata_M_contig130811_1_1, L_digitata_M_contig88037_1_1, L_digitata_M_contig138546_1_1, L_digitata_M_contig56432_1_1, L_digitata_M_contig8858_1_1, L_digitata_M_contig9454_4_1, L_digitata_M_contig5406_2_1, L_digitata_M_contig104020_1_1, L_digitata_M_contig143435_2_1, L_digitata_M_contig94213_2_1, L_digitata_M_contig138894_1_1, L_digitata_M_contig92780_1_1, L_digitata_M_contig142933_1_1